A KEGG organism pathway
Organism: Staphylococcus nepalensis (Prokaryotes > Bacteria > Bacilli > Staphylococcus)
Projected from a reference pathway through KEGG orthologs, so not all of it need apply to this organism.

## Reaction sequence 1 (genes listed for only part of it)
Step 1: CO2 + D-Ribulose 1,5-bisphosphate => 3-Phospho-D-glycerate. Reaction R00024. No gene is listed for this step.
Step 2: 3-Phospho-D-glycerate => 3-Phospho-D-glyceroyl phosphate. ATP + 3-Phospho-D-glycerate <=> ADP + 3-Phospho-D-glyceroyl phosphate (R01512, EC 2.7.2.3). Catalysed by phosphoglycerate kinase: BJD96_10970.
Step 3: 3-Phospho-D-glyceroyl phosphate => D-Glyceraldehyde 3-phosphate. D-Glyceraldehyde 3-phosphate + Orthophosphate + NAD+ <=> 3-Phospho-D-glyceroyl phosphate + NADH + H+ (R01061, EC 1.2.1.12, 1.2.1.59). Catalysed by glyceraldehyde 3-phosphate dehydrogenase (phosphorylating): BJD96_10975; glyceraldehyde-3-phosphate dehydrogenase (NAD(P)+) (phosphorylating): BJD96_05955. Alternatively: D-Glyceraldehyde 3-phosphate + Orthophosphate + NADP+ <=> 3-Phospho-D-glyceroyl phosphate + NADPH + H+ (R01063, EC 1.2.1.59). Catalysed by glyceraldehyde-3-phosphate dehydrogenase (NAD(P)+) (phosphorylating): BJD96_05955.
Step 4: D-Glyceraldehyde 3-phosphate <=> Glycerone phosphate (R01015, EC 5.3.1.1). Catalysed by triosephosphate isomerase (TIM): BJD96_10965.
Step 5: D-Glyceraldehyde 3-phosphate + Glycerone phosphate => D-Fructose 1,6-bisphosphate. D-Fructose 1,6-bisphosphate <=> Glycerone phosphate + D-Glyceraldehyde 3-phosphate (R01068, EC 4.1.2.13). Catalysed by fructose-bisphosphate aldolase, class I: BJD96_01395; fructose-bisphosphate aldolase, class II: BJD96_04175.
Step 6: D-Fructose 1,6-bisphosphate => D-Fructose 6-phosphate. D-Fructose 1,6-bisphosphate + H2O <=> D-Fructose 6-phosphate + Orthophosphate (R00762, EC 3.1.3.11). Catalysed by fructose-1,6-bisphosphatase III: BJD96_02330.
Step 7: D-Fructose 6-phosphate + D-Glyceraldehyde 3-phosphate <=> D-Erythrose 4-phosphate + D-Xylulose 5-phosphate (R01067, EC 2.2.1.1). Catalysed by transketolase: BJD96_07940.
Step 8: D-Erythrose 4-phosphate + Glycerone phosphate => Sedoheptulose 1,7-bisphosphate. Sedoheptulose 1,7-bisphosphate <=> Glycerone phosphate + D-Erythrose 4-phosphate (R01829, EC 4.1.2.13). Catalysed by fructose-bisphosphate aldolase, class I: BJD96_01395; fructose-bisphosphate aldolase, class II: BJD96_04175.
Step 9: From the product of step 7: D-Erythrose 4-phosphate + D-Fructose 6-phosphate => Sedoheptulose 7-phosphate + D-Glyceraldehyde 3-phosphate. Sedoheptulose 7-phosphate + D-Glyceraldehyde 3-phosphate <=> D-Erythrose 4-phosphate + D-Fructose 6-phosphate (R08575, EC 2.2.1.2). Catalysed by transaldolase: BJD96_05495.
Step 10: From the product of step 8: Sedoheptulose 1,7-bisphosphate => Sedoheptulose 7-phosphate. Reaction R01845. No gene is listed for this step.
Step 11: Sedoheptulose 7-phosphate + D-Glyceraldehyde 3-phosphate <=> D-Ribose 5-phosphate + D-Xylulose 5-phosphate (R01641, EC 2.2.1.1). Catalysed by transketolase: BJD96_07940.
Step 12: D-Ribose 5-phosphate <=> D-Ribulose 5-phosphate (R01056, EC 5.3.1.6). Catalysed by ribose 5-phosphate isomerase A: BJD96_03170; ribose 5-phosphate isomerase B: BJD96_02950.
Step 13: From the product of step 11: D-Xylulose 5-phosphate => D-Ribulose 5-phosphate. Reaction R01529. No gene is listed for this step.
Step 14: D-Ribulose 5-phosphate => D-Ribulose 1,5-bisphosphate. Reaction R01523. No gene is listed for this step.

## Further reactions
* Oxaloacetate => (S)-Malate. (S)-Malate + NAD+ <=> Oxaloacetate + NADH + H+ (R00342, EC 1.1.1.37). Catalysed by malate dehydrogenase: BJD96_11405.
* Oxaloacetate => Phosphoenolpyruvate. ATP + Oxaloacetate <=> ADP + Phosphoenolpyruvate + CO2 (R00341, EC 4.1.1.49). Catalysed by phosphoenolpyruvate carboxykinase (ATP): BJD96_05460.

The pathway described above: Carbon fixation in photosynthetic organisms - Staphylococcus nepalensis
KEGG pathway snl00710
Class: Metabolism > Energy metabolism
